MapMan bin: Protein translocation > chloroplast > inner envelope Sec2 post-import insertion system > component SecE2
Species: Fragaria vesca
Database: MapMan bin assignment (PLAZA 5.0)
Identifier: 23.1.4.3
Parent bin: Protein translocation > chloroplast > inner envelope Sec2 post-import insertion system

Genes assigned to this bin (1):
- FvH4_2g15660
